# Carbohydrate metabolism > fermentation > lactic acid fermentation

Organism: Durio zibethinus
Source: MapMan bin assignment (PLAZA 5.0)

Carbohydrate metabolism > fermentation > lactic acid fermentation > L-lactate dehydrogenase (2):
Duzib084G0825 Duzib205G2002

Identifier: 3.11.2
Parent bin: Carbohydrate metabolism > fermentation
Child terms with annotated genes: Carbohydrate metabolism > fermentation > lactic acid fermentation > L-lactate dehydrogenase (2)
